3-phenylpropanoate degradation in Mycobacterium intracellulare ATCC 13950

Class: Aromatic compound metabolism. Proteins placed by automatic annotation (unreviewed entries).

Member: 3-(3-hydroxy-phenyl)propanoic acid hydroxylase (EC 1.14.13.127). Genes: mhpA (OCU_07350, H8IR00)
  3-(3-hydroxyphenyl)propanoate + NADH + O2 + H(+) = 3-(2,3-dihydroxyphenyl)propanoate + NAD(+) + H2O [RHEA:24785]
  (2E)-3-(3-hydroxyphenyl)prop-2-enoate + NADH + O2 + H(+) = (2E)-3-(2,3-dihydroxyphenyl)prop-2-enoate + NAD(+) + H2O [RHEA:27846]
